Protein lipoylation via endogenous pathway in Streptomyces calidiresistens

Class: Protein modification. Proteins placed by automatic annotation (unreviewed entries).

Sub-pathway: protein N(6)-(lipoyl)lysine from octanoyl-[acyl-carrier-protein]
Step 1 of 2: lipoyl(octanoyl) transferase (EC 2.3.1.181). Genes: lipB (FOE67_20800, A0A7W3T6J4)
  octanoyl-[ACP] + L-lysyl-[protein] = N(6)-octanoyl-L-lysyl-[protein] + holo-[ACP] + H(+) [RHEA:17665]
Step 2 of 2: lipoyl synthase (EC 2.8.1.8). Genes: lipA (FOE67_20805, A0A7W3T6Z0)
  [[Fe-S] cluster scaffold protein carrying a second [4Fe-4S](2+) cluster] + N(6)-octanoyl-L-lysyl-[protein] + 2 oxidized [2Fe-2S]-[ferredoxin] + 2 S-adenosyl-L-methionine + 4 H(+) = [[Fe-S] cluster scaffold protein] + N(6)-[(R)-dihydrolipoyl]-L-lysyl-[protein] + 4 Fe(3+) + 2 hydrogen sulfide + 2 5'-deoxyadenosine + 2 L-methionine + 2 reduced [2Fe-2S]-[ferredoxin] [RHEA:16585]
